A KEGG organism pathway
Organism: Primulina tabacum (Eukaryotes > Plants > Eudicots > African violet family)
Projected from a reference pathway through KEGG orthologs, so not all of it need apply to this organism.
Only part of this genome's gene assignments is listed here.

Reactions
  UDP-alpha-D-galactose <=> UDP-glucose. UDP-glucose <=> UDP-alpha-D-galactose (R00291, EC 5.1.3.2). Catalysed by UDP-glucose 4-epimerase: 142555631.
  D-Tagatose 6-phosphate <=> D-Tagatose 1,6-bisphosphate. D-Tagatose 6-phosphate + ATP <=> D-Tagatose 1,6-bisphosphate + ADP (R03236, EC 2.7.1.11). Catalysed by 6-phosphofructokinase 1: 142524316, 142540633, 142548986, 142555477.
  D-Tagatose 6-phosphate <=> D-Tagatose 1,6-bisphosphate. CTP + D-Tagatose 6-phosphate <=> CDP + D-Tagatose 1,6-bisphosphate (R03237, EC 2.7.1.11). Catalysed by 6-phosphofructokinase 1: 142524316, 142540633, 142548986, 142555477.
  D-Tagatose 6-phosphate <=> D-Tagatose 1,6-bisphosphate. UTP + D-Tagatose 6-phosphate <=> UDP + D-Tagatose 1,6-bisphosphate (R03238, EC 2.7.1.11). Catalysed by 6-phosphofructokinase 1: 142524316, 142540633, 142548986, 142555477.
  D-Tagatose 6-phosphate <=> D-Tagatose 1,6-bisphosphate. ITP + D-Tagatose 6-phosphate <=> IDP + D-Tagatose 1,6-bisphosphate (R03239, EC 2.7.1.11). Catalysed by 6-phosphofructokinase 1: 142524316, 142540633, 142548986, 142555477.
  Lactose => alpha-D-Glucose + D-Galactose. Lactose + H2O <=> alpha-D-Glucose + D-Galactose (R01678, EC 3.2.1.23). Catalysed by beta-galactosidase: 142529380; beta-galactosidase: 142528757.
  alpha-D-Glucose <=> alpha-D-Glucose 6-phosphate. ATP + alpha-D-Glucose <=> ADP + alpha-D-Glucose 6-phosphate (R01786, EC 2.7.1.1). Catalysed by hexokinase: 142539271.
  Galactan => D-Galactose. Galactan + H2O <=> D-Galactose + Galactan (R01105, EC 3.2.1.23). Catalysed by beta-galactosidase: 142529380.
  Sucrose => D-Glucose + D-Fructose. Sucrose + H2O <=> D-Fructose + D-Glucose (R00801, EC 3.2.1.20). Catalysed by alpha-glucosidase: 142534813.
  Raffinose => Stachyose. alpha-D-Galactosyl-(1->3)-1D-myo-inositol + Raffinose <=> myo-Inositol + Stachyose (R03418, EC 2.4.1.67). Catalysed by stachyose synthetase: 142528798.
  D-Glucose 1-phosphate <=> alpha-D-Glucose 6-phosphate (R00959, EC 5.4.2.2). Catalysed by phosphoglucomutase: 142522253.

This pathway is Galactose metabolism - Primulina tabacum.
KEGG pathway ptab00052
Class: Metabolism > Carbohydrate metabolism
